(R)-pantothenate biosynthesis in Halobacillus halophilus DSM 2266

Class: Cofactor biosynthesis. Proteins placed by automatic annotation (unreviewed entries).

Sub-pathway: (R)-pantoate from 3-methyl-2-oxobutanoate
Step 1 of 2: 3-methyl-2-oxobutanoate hydroxymethyltransferase (EC 2.1.2.11). Genes: panB (HBHAL_3257, I0JN82)
  (6R)-5,10-methylene-5,6,7,8-tetrahydrofolate + 3-methyl-2-oxobutanoate + H2O = 2-dehydropantoate + (6S)-5,6,7,8-tetrahydrofolate [RHEA:11824]
Step 2 of 2: 2-dehydropantoate 2-reductase (EC 1.1.1.169). Genes: HBHAL_1828 (I0JJ74), HBHAL_2864 (I0JM42)
  (R)-pantoate + NADP(+) = 2-dehydropantoate + NADPH + H(+) [RHEA:16233]

Sub-pathway: beta-alanine from L-aspartate
Step 1 of 1: aspartate 1-decarboxylase (EC 4.1.1.11). Genes: panD (HBHAL_3255, I0JN80)
  L-aspartate + H(+) = beta-alanine + CO2 [RHEA:19497]

Sub-pathway: (R)-pantothenate from (R)-pantoate and beta-alanine
Step 1 of 1: pantoate--beta-alanine ligase (AMP-forming) (EC 6.3.2.1). Genes: panC (HBHAL_3256, I0JN81)
  (R)-pantoate + beta-alanine + ATP = (R)-pantothenate + AMP + diphosphate + H(+) [RHEA:10912]
